Timema douglasi

Carbohydrate-active enzymes of this genome, by CAZy family (locus or protein name [GenBank protein]).
Taxonomy ID: 61478
Lineage: cellular organisms; Eukaryota; Opisthokonta; Metazoa; Eumetazoa; Bilateria; Protostomia; Ecdysozoa; Panarthropoda; Arthropoda; Mandibulata; Pancrustacea; Altocrustacea; Allotriocarida; Hexapoda; Insecta; Dicondylia; Pterygota; Neoptera; Polyneoptera; Phasmatodea; Timematodea; Timematoidea; Timematidae; Timema
Glycoside Hydrolases (GH) in 162 proteins; GlycosylTransferases (GT) in 148 proteins; Polysaccharide Lyases (PL) in 1 proteins; Carbohydrate Esterases (CE) in 1 proteins; Auxiliary Activitys (AA) in 36 proteins; Carbohydrate-Binding Modules (CBM) in 57 proteins

GH1 (9): TDIB3V08_LOCUS10300 (fragment) [CAD7204138.1]; TDIB3V08_LOCUS2234 (fragment) [CAD7195861.1]; TDIB3V08_LOCUS2232 (fragment) [CAD7195859.1]; TDIB3V08_LOCUS2233 (fragment) [CAD7195860.1]; TDIB3V08_LOCUS5032 (fragment) [CAD7198754.1]; TDIB3V08_LOCUS5033 (fragment) [CAD7198755.1]; TDIB3V08_LOCUS12909 (fragment) [CAD7206760.1]; TDIB3V08_LOCUS12558 (fragment) [CAD7206409.1]; TDIB3V08_LOCUS12124 (fragment) [CAD7205975.1]
GH2 (9): TDIB3V08_LOCUS11508 [CAD7205356.1]; TDIB3V08_LOCUS2573 [CAD7196220.1]; TDIB3V08_LOCUS7144 [CAD7200933.1]; TDIB3V08_LOCUS1425 [CAD7195018.1]; TDIB3V08_LOCUS10463 (fragment) [CAD7204304.1]; TDIB3V08_LOCUS2576 (fragment) [CAD7196223.1]; TDIB3V08_LOCUS7143 [CAD7200932.1]; TDIB3V08_LOCUS12263 (fragment) [CAD7206114.1]; TDIB3V08_LOCUS12135 [CAD7205986.1]
GH9 (6): TDIB3V08_LOCUS6658 (fragment) [CAD7200439.1]; TDIB3V08_LOCUS6522 [CAD7200299.1]; TDIB3V08_LOCUS6657 (fragment) [CAD7200438.1]; TDIB3V08_LOCUS6521 [CAD7200298.1]; TDIB3V08_LOCUS12884 (fragment) [CAD7206735.1]; TDIB3V08_LOCUS12685 (fragment) [CAD7206536.1]
GH9+GH9 (1): TDIB3V08_LOCUS11378 (fragment) [CAD7205224.1]
GH13 (8): TDIB3V08_LOCUS11437 (fragment) [CAD7205285.1]; TDIB3V08_LOCUS11077 (fragment) [CAD7204921.1]; TDIB3V08_LOCUS2085 [CAD7195709.1]; TDIB3V08_LOCUS3767 (fragment) [CAD7197459.1]; TDIB3V08_LOCUS13077 (fragment) [CAD7206928.1]; TDIB3V08_LOCUS13037 (fragment) [CAD7206888.1]; TDIB3V08_LOCUS12493 (fragment) [CAD7206344.1]; TDIB3V08_LOCUS11708 (fragment) [CAD7205557.1]
GH13+GH13 (2): TDIB3V08_LOCUS6463 (fragment) [CAD7200236.1]; TDIB3V08_LOCUS9222 (fragment) [CAD7203045.1]
GH16 (6): TDIB3V08_LOCUS9647 [CAD7203477.1]; TDIB3V08_LOCUS10972 [CAD7204815.1]; TDIB3V08_LOCUS10455 (fragment) [CAD7204296.1]; TDIB3V08_LOCUS194 (fragment) [CAD7193754.1]; TDIB3V08_LOCUS10575 (fragment) [CAD7204417.1]; TDIB3V08_LOCUS11882 (fragment) [CAD7205732.1]
GH18 (9): TDIB3V08_LOCUS1998 (fragment) [CAD7195617.1]; TDIB3V08_LOCUS5643 (fragment) [CAD7199393.1]; TDIB3V08_LOCUS6257 (fragment) [CAD7200023.1]; TDIB3V08_LOCUS1999 (fragment) [CAD7195618.1]; TDIB3V08_LOCUS10467 (fragment) [CAD7204308.1]; TDIB3V08_LOCUS6982 [CAD7200771.1]; TDIB3V08_LOCUS2000 [CAD7195619.1]; TDIB3V08_LOCUS6324 [CAD7200094.1]; TDIB3V08_LOCUS6256 (fragment) [CAD7200022.1]
GH18+CBM14 (4): TDIB3V08_LOCUS2001 [CAD7195620.1]; TDIB3V08_LOCUS4873 [CAD7198594.1]; TDIB3V08_LOCUS7068 (fragment) [CAD7200857.1]; TDIB3V08_LOCUS10854 (fragment) [CAD7204697.1]
GH18+CBM14+CBM14 (1): TDIB3V08_LOCUS3641 [CAD7197331.1]
GH18+CBM14+GH18 (1): TDIB3V08_LOCUS7069 (fragment) [CAD7200858.1]
GH18+GH18+GH18 (1): TDIB3V08_LOCUS1997 (fragment) [CAD7195616.1]
GH20 (12): TDIB3V08_LOCUS11346 [CAD7205192.1]; TDIB3V08_LOCUS601 [CAD7194170.1]; TDIB3V08_LOCUS190 [CAD7193750.1]; TDIB3V08_LOCUS10173 (fragment) [CAD7204010.1]; TDIB3V08_LOCUS10799 (fragment) [CAD7204642.1]; TDIB3V08_LOCUS2847 (fragment) [CAD7196502.1]; TDIB3V08_LOCUS13686 (fragment) [CAD7207538.1]; TDIB3V08_LOCUS8253 [CAD7202066.1]; TDIB3V08_LOCUS2848 (fragment) [CAD7196503.1]; TDIB3V08_LOCUS12100 (fragment) [CAD7205950.1]; TDIB3V08_LOCUS12212 (fragment) [CAD7206063.1]; TDIB3V08_LOCUS12384 (fragment) [CAD7206235.1]
GH22 (8): TDIB3V08_LOCUS9194 [CAD7203017.1]; TDIB3V08_LOCUS1292 [CAD7194880.1]; TDIB3V08_LOCUS1295 (fragment) [CAD7194883.1]; TDIB3V08_LOCUS1293 [CAD7194881.1]; TDIB3V08_LOCUS2278 [CAD7195911.1]; TDIB3V08_LOCUS4440 [CAD7198153.1]; TDIB3V08_LOCUS6874 [CAD7200661.1]; TDIB3V08_LOCUS2279 [CAD7195912.1]
GH27 (7): TDIB3V08_LOCUS11471 (fragment) [CAD7205319.1]; TDIB3V08_LOCUS6144 [CAD7199906.1]; TDIB3V08_LOCUS6350 (fragment) [CAD7200120.1]; TDIB3V08_LOCUS9469 (fragment) [CAD7203296.1]; TDIB3V08_LOCUS6348 (fragment) [CAD7200118.1]; TDIB3V08_LOCUS6349 (fragment) [CAD7200119.1]; TDIB3V08_LOCUS12924 (fragment) [CAD7206775.1]
GH29 (5): TDIB3V08_LOCUS5736 (fragment) [CAD7199487.1]; TDIB3V08_LOCUS3110 [CAD7196780.1]; TDIB3V08_LOCUS5737 (fragment) [CAD7199488.1]; TDIB3V08_LOCUS3506 [CAD7197193.1]; TDIB3V08_LOCUS12778 (fragment) [CAD7206629.1]
GH29+GH29 (1): TDIB3V08_LOCUS3508 [CAD7197195.1]
GH30 (16): TDIB3V08_LOCUS3343 (fragment) [CAD7197020.1]; TDIB3V08_LOCUS8248 [CAD7202061.1]; TDIB3V08_LOCUS4874 [CAD7198595.1]; TDIB3V08_LOCUS3202 [CAD7196876.1]; TDIB3V08_LOCUS2696 (fragment) [CAD7196345.1]; TDIB3V08_LOCUS4821 (fragment) [CAD7198542.1]; TDIB3V08_LOCUS10299 (fragment) [CAD7204137.1]; TDIB3V08_LOCUS3203 [CAD7196877.1]; TDIB3V08_LOCUS6464 (fragment) [CAD7200237.1]; TDIB3V08_LOCUS6465 (fragment) [CAD7200239.1]; TDIB3V08_LOCUS9641 (fragment) [CAD7203471.1]; TDIB3V08_LOCUS3204 (fragment) [CAD7196878.1]; TDIB3V08_LOCUS6465 [CAD7200238.1]; TDIB3V08_LOCUS4832 [CAD7198553.1]; TDIB3V08_LOCUS13328 (fragment) [CAD7207180.1]; TDIB3V08_LOCUS12937 (fragment) [CAD7206788.1]
GH30+GH30 (1): TDIB3V08_LOCUS11365 (fragment) [CAD7205211.1]
GH30+GH30+GH30 (1): TDIB3V08_LOCUS442 (fragment) [CAD7194003.1]
GH31 (6): TDIB3V08_LOCUS11511 (fragment) [CAD7205359.1]; TDIB3V08_LOCUS8295 [CAD7202109.1]; TDIB3V08_LOCUS1045 [CAD7194628.1]; TDIB3V08_LOCUS861 [CAD7194435.1]; TDIB3V08_LOCUS7142 (fragment) [CAD7200931.1]; TDIB3V08_LOCUS273 [CAD7193833.1]
GH35 (4): TDIB3V08_LOCUS6391 [CAD7200164.1]; TDIB3V08_LOCUS1392 [CAD7194984.1]; TDIB3V08_LOCUS1139 [CAD7194723.1]; TDIB3V08_LOCUS1391 (fragment) [CAD7194983.1]
GH37 (5): TDIB3V08_LOCUS2669 [CAD7196318.1]; TDIB3V08_LOCUS2824 (fragment) [CAD7196476.1]; TDIB3V08_LOCUS2555 [CAD7196202.1]; TDIB3V08_LOCUS2824 [CAD7196475.1]; TDIB3V08_LOCUS11872 (fragment) [CAD7205722.1]
GH38 (14): TDIB3V08_LOCUS2636 (fragment) [CAD7196285.1]; TDIB3V08_LOCUS587 (fragment) [CAD7194156.1]; TDIB3V08_LOCUS2636 [CAD7196284.1]; TDIB3V08_LOCUS10149 (fragment) [CAD7203986.1]; TDIB3V08_LOCUS10150 (fragment) [CAD7203987.1]; TDIB3V08_LOCUS12837 (fragment) [CAD7206688.1]; TDIB3V08_LOCUS13061 (fragment) [CAD7206912.1]; TDIB3V08_LOCUS13018 (fragment) [CAD7206869.1]; TDIB3V08_LOCUS13155 (fragment) [CAD7207006.1]; TDIB3V08_LOCUS12836 (fragment) [CAD7206687.1]; TDIB3V08_LOCUS11641 (fragment) [CAD7205490.1]; TDIB3V08_LOCUS11871 (fragment) [CAD7205721.1]; TDIB3V08_LOCUS11642 (fragment) [CAD7205491.1]; TDIB3V08_LOCUS11611 (fragment) [CAD7205459.1]
GH38+GH38 (1): TDIB3V08_LOCUS9505 (fragment) [CAD7203332.1]
GH47 (6): TDIB3V08_LOCUS7858 [CAD7201663.1]; TDIB3V08_LOCUS8912 [CAD7202732.1]; TDIB3V08_LOCUS1654 (fragment) [CAD7195256.1]; TDIB3V08_LOCUS1384 (fragment) [CAD7194976.1]; TDIB3V08_LOCUS5294 [CAD7199021.1]; TDIB3V08_LOCUS1385 (fragment) [CAD7194977.1]
GH56 (1): TDIB3V08_LOCUS196 [CAD7193756.1]
GH63 (1): TDIB3V08_LOCUS10045 [CAD7203880.1]
GH79 (1): TDIB3V08_LOCUS2726 (fragment) [CAD7196375.1]
GH84 (1): TDIB3V08_LOCUS3260 [CAD7196935.1]
GH85 (1): TDIB3V08_LOCUS10472 (fragment) [CAD7204313.1]
GH89 (3): TDIB3V08_LOCUS5372 (fragment) [CAD7199109.1]; TDIB3V08_LOCUS5371 (fragment) [CAD7199108.1]; TDIB3V08_LOCUS5373 (fragment) [CAD7199110.1]
GH99 (1): TDIB3V08_LOCUS3194 [CAD7196868.1]
GH104 (1): TDIB3V08_LOCUS8986 [CAD7202806.1]
GH116 (1): TDIB3V08_LOCUS1701 (fragment) [CAD7195306.1]
GH133 (1): TDIB3V08_LOCUS12171 (fragment) [CAD7206022.1]
GH152 (2): TDIB3V08_LOCUS5244 (fragment) [CAD7198971.1]; TDIB3V08_LOCUS6116 [CAD7199876.1]
GHnc (1): TDIB3V08_LOCUS2987 [CAD7196647.1]
GHnc+CBM14+CBM14+CBM14 (1): TDIB3V08_LOCUS9616 (fragment) [CAD7203446.1]
GT1 (22): TDIB3V08_LOCUS4833 (fragment) [CAD7198554.1]; TDIB3V08_LOCUS6939 [CAD7200727.1]; TDIB3V08_LOCUS8588 (fragment) [CAD7202406.1]; TDIB3V08_LOCUS13470 (fragment) [CAD7207322.1]; TDIB3V08_LOCUS8791 [CAD7202609.1]; TDIB3V08_LOCUS3330 [CAD7197007.1]; TDIB3V08_LOCUS10900 [CAD7204743.1]; TDIB3V08_LOCUS9865 (fragment) [CAD7203700.1]; TDIB3V08_LOCUS10377 (fragment) [CAD7204216.1]; TDIB3V08_LOCUS9864 (fragment) [CAD7203699.1]; TDIB3V08_LOCUS5600 [CAD7199350.1]; TDIB3V08_LOCUS7613 [CAD7201414.1]; TDIB3V08_LOCUS2758 (fragment) [CAD7196407.1]; TDIB3V08_LOCUS9336 (fragment) [CAD7203160.1]; TDIB3V08_LOCUS6853 (fragment) [CAD7200640.1]; TDIB3V08_LOCUS8792 (fragment) [CAD7202610.1]; TDIB3V08_LOCUS7614 [CAD7201415.1]; TDIB3V08_LOCUS13254 (fragment) [CAD7207105.1]; TDIB3V08_LOCUS12211 (fragment) [CAD7206062.1]; TDIB3V08_LOCUS11854 (fragment) [CAD7205704.1]; TDIB3V08_LOCUS11853 (fragment) [CAD7205703.1]; TDIB3V08_LOCUS12174 (fragment) [CAD7206025.1]
GT1+GT1 (2): TDIB3V08_LOCUS3630 (fragment) [CAD7197320.1]; TDIB3V08_LOCUS3060 [CAD7196729.1]
GT2 (7): TDIB3V08_LOCUS11249 (fragment) [CAD7205095.1]; TDIB3V08_LOCUS3669 (fragment) [CAD7197359.1]; TDIB3V08_LOCUS6303 [CAD7200070.1]; TDIB3V08_LOCUS4643 (fragment) [CAD7198362.1]; TDIB3V08_LOCUS7053 (fragment) [CAD7200842.1]; TDIB3V08_LOCUS4642 (fragment) [CAD7198361.1]; TDIB3V08_LOCUS12198 (fragment) [CAD7206049.1]
GT3 (1): TDIB3V08_LOCUS4944 (fragment) [CAD7198665.1]
GT4 (4): TDIB3V08_LOCUS1948 (fragment) [CAD7195565.1]; TDIB3V08_LOCUS1947 (fragment) [CAD7195564.1]; TDIB3V08_LOCUS6186 [CAD7199951.1]; TDIB3V08_LOCUS793 [CAD7194366.1]
GT7 (2): TDIB3V08_LOCUS13708 (fragment) [CAD7207560.1]; TDIB3V08_LOCUS7597 [CAD7201396.1]
GT8 (6): TDIB3V08_LOCUS717 (fragment) [CAD7194290.1]; TDIB3V08_LOCUS8892 [CAD7202712.1]; TDIB3V08_LOCUS11130 [CAD7204975.1]; TDIB3V08_LOCUS9990 (fragment) [CAD7203825.1]; TDIB3V08_LOCUS8000 (fragment) [CAD7201807.1]; TDIB3V08_LOCUS13422 (fragment) [CAD7207274.1]
GT8+GT49 (1): TDIB3V08_LOCUS11218 (fragment) [CAD7205064.1]
GT10 (10): TDIB3V08_LOCUS5586 [CAD7199336.1]; TDIB3V08_LOCUS7954 (fragment) [CAD7201760.1]; TDIB3V08_LOCUS5189 (fragment) [CAD7198916.1]; TDIB3V08_LOCUS1764 (fragment) [CAD7195380.1]; TDIB3V08_LOCUS5192 (fragment) [CAD7198919.1]; TDIB3V08_LOCUS5191 (fragment) [CAD7198918.1]; TDIB3V08_LOCUS2498 [CAD7196142.1]; TDIB3V08_LOCUS4457 [CAD7198170.1]; TDIB3V08_LOCUS5190 (fragment) [CAD7198917.1]; TDIB3V08_LOCUS3614 [CAD7197304.1]
GT11 (3): TDIB3V08_LOCUS2782 [CAD7196431.1]; TDIB3V08_LOCUS13311 [CAD7207162.1]; TDIB3V08_LOCUS12032 (fragment) [CAD7205882.1]
GT13 (2): TDIB3V08_LOCUS361 [CAD7193921.1]; TDIB3V08_LOCUS2916 (fragment) [CAD7196575.1]
GT14 (1): TDIB3V08_LOCUS1723 [CAD7195334.1]
GT16 (1): TDIB3V08_LOCUS2101 [CAD7195727.1]
GT20 (4): TDIB3V08_LOCUS9305 (fragment) [CAD7203129.1]; TDIB3V08_LOCUS3401 [CAD7197081.1]; TDIB3V08_LOCUS9306 (fragment) [CAD7203130.1]; TDIB3V08_LOCUS12249 (fragment) [CAD7206100.1]
GT21 (1): TDIB3V08_LOCUS5176 [CAD7198902.1]
GT22 (4): TDIB3V08_LOCUS10912 (fragment) [CAD7204755.1]; TDIB3V08_LOCUS6943 [CAD7200731.1]; TDIB3V08_LOCUS4463 (fragment) [CAD7198176.1]; TDIB3V08_LOCUS4548 [CAD7198266.1]
GT23 (3): TDIB3V08_LOCUS3623 (fragment) [CAD7197313.1]; TDIB3V08_LOCUS3624 (fragment) [CAD7197314.1]; TDIB3V08_LOCUS5745 (fragment) [CAD7199497.1]
GT27 (11): TDIB3V08_LOCUS1624 (fragment) [CAD7195225.1]; TDIB3V08_LOCUS297 (fragment) [CAD7193857.1]; TDIB3V08_LOCUS1622 (fragment) [CAD7195220.1]; TDIB3V08_LOCUS5666 [CAD7199416.1]; TDIB3V08_LOCUS1621 (fragment) [CAD7195219.1]; TDIB3V08_LOCUS1623 (fragment) [CAD7195221.1]; TDIB3V08_LOCUS6518 (fragment) [CAD7200295.1]; TDIB3V08_LOCUS8509 (fragment) [CAD7202324.1]; TDIB3V08_LOCUS1624 [CAD7195224.1]; TDIB3V08_LOCUS7106 (fragment) [CAD7200895.1]; TDIB3V08_LOCUS5666 (fragment) [CAD7199417.1]
GT27+CBM13 (3): TDIB3V08_LOCUS6424 [CAD7200197.1]; TDIB3V08_LOCUS1624 [CAD7195223.1]; TDIB3V08_LOCUS1859 [CAD7195475.1]
GT29 (1): TDIB3V08_LOCUS10820 (fragment) [CAD7204663.1]
GT31 (8): TDIB3V08_LOCUS8524 (fragment) [CAD7202339.1]; TDIB3V08_LOCUS4867 [CAD7198588.1]; TDIB3V08_LOCUS711 (fragment) [CAD7194284.1]; TDIB3V08_LOCUS1094 [CAD7194677.1]; TDIB3V08_LOCUS11259 (fragment) [CAD7205105.1]; TDIB3V08_LOCUS5686 [CAD7199437.1]; TDIB3V08_LOCUS13495 (fragment) [CAD7207347.1]; TDIB3V08_LOCUS10351 (fragment) [CAD7204188.1]
GT31+GT7 (1): TDIB3V08_LOCUS5433 (fragment) [CAD7199173.1]
GT32 (2): TDIB3V08_LOCUS9876 (fragment) [CAD7203711.1]; TDIB3V08_LOCUS9307 (fragment) [CAD7203131.1]
GT33 (1): TDIB3V08_LOCUS1748 (fragment) [CAD7195364.1]
GT35 (1): TDIB3V08_LOCUS5993 [CAD7199748.1]
GT39 (1): TDIB3V08_LOCUS992 [CAD7194575.1]
GT41 (1): TDIB3V08_LOCUS11023 [CAD7204867.1]
GT43 (4): TDIB3V08_LOCUS9995 (fragment) [CAD7203830.1]; TDIB3V08_LOCUS8371 [CAD7202186.1]; TDIB3V08_LOCUS6316 (fragment) [CAD7200085.1]; TDIB3V08_LOCUS13788 (fragment) [CAD7207640.1]
GT47 (2): TDIB3V08_LOCUS3322 (fragment) [CAD7196999.1]; TDIB3V08_LOCUS5820 (fragment) [CAD7199572.1]
GT47+GT64 (3): TDIB3V08_LOCUS5928 (fragment) [CAD7199682.1]; TDIB3V08_LOCUS6363 [CAD7200135.1]; TDIB3V08_LOCUS3917 [CAD7197614.1]
GT49 (4): TDIB3V08_LOCUS10715 [CAD7204558.1]; TDIB3V08_LOCUS6370 (fragment) [CAD7200142.1]; TDIB3V08_LOCUS2588 (fragment) [CAD7196236.1]; TDIB3V08_LOCUS6371 (fragment) [CAD7200143.1]
GT50 (1): TDIB3V08_LOCUS1856 [CAD7195472.1]
GT54+CBM94 (1): TDIB3V08_LOCUS5146 (fragment) [CAD7198872.1]
GT57 (2): TDIB3V08_LOCUS4329 (fragment) [CAD7198040.1]; TDIB3V08_LOCUS1469 (fragment) [CAD7195063.1]
GT58 (1): TDIB3V08_LOCUS9849 (fragment) [CAD7203684.1]
GT59 (1): TDIB3V08_LOCUS1835 (fragment) [CAD7195451.1]
GT61 (1): TDIB3V08_LOCUS1526 (fragment) [CAD7195122.1]
GT64 (2): TDIB3V08_LOCUS5821 (fragment) [CAD7199573.1]; TDIB3V08_LOCUS5927 (fragment) [CAD7199681.1]
GT65 (1): TDIB3V08_LOCUS11371 [CAD7205217.1]
GT66 (3): TDIB3V08_LOCUS5691 (fragment) [CAD7199442.1]; TDIB3V08_LOCUS10773 (fragment) [CAD7204616.1]; TDIB3V08_LOCUS5011 (fragment) [CAD7198733.1]
GT68 (2): TDIB3V08_LOCUS9906 (fragment) [CAD7203741.1]; TDIB3V08_LOCUS10627 (fragment) [CAD7204469.1]
GT90 (1): TDIB3V08_LOCUS9949 [CAD7203784.1]
GT92 (1): TDIB3V08_LOCUS4801 [CAD7198522.1]
GT98 (2): TDIB3V08_LOCUS3853 (fragment) [CAD7197549.1]; TDIB3V08_LOCUS5865 [CAD7199617.1]
GT105 (5): TDIB3V08_LOCUS8323 [CAD7202138.1]; TDIB3V08_LOCUS7562 (fragment) [CAD7201361.1]; TDIB3V08_LOCUS6865 (fragment) [CAD7200652.1]; TDIB3V08_LOCUS3054 (fragment) [CAD7196720.1]; TDIB3V08_LOCUS3053 (fragment) [CAD7196719.1]
GT110 (1): TDIB3V08_LOCUS3461 [CAD7197145.1]
GTnc (1): TDIB3V08_LOCUS2240 [CAD7195867.1]
PL1 (1): TDIB3V08_LOCUS11251 [CAD7205097.1]
CE9 (1): TDIB3V08_LOCUS10259 [CAD7204097.1]
AA1 (9): TDIB3V08_LOCUS944 (fragment) [CAD7194520.1]; TDIB3V08_LOCUS6728 (fragment) [CAD7200514.1]; TDIB3V08_LOCUS942 [CAD7194518.1]; TDIB3V08_LOCUS1289 (fragment) [CAD7194877.1]; TDIB3V08_LOCUS9225 (fragment) [CAD7203048.1]; TDIB3V08_LOCUS945 (fragment) [CAD7194521.1]; TDIB3V08_LOCUS1919 [CAD7195535.1]; TDIB3V08_LOCUS943 [CAD7194519.1]; TDIB3V08_LOCUS12604 (fragment) [CAD7206455.1]
AA3 (24): TDIB3V08_LOCUS11394 [CAD7205242.1]; TDIB3V08_LOCUS5593 [CAD7199343.1]; TDIB3V08_LOCUS284 [CAD7193844.1]; TDIB3V08_LOCUS5027 [CAD7198749.1]; TDIB3V08_LOCUS7616 (fragment) [CAD7201417.1]; TDIB3V08_LOCUS6188 [CAD7199953.1]; TDIB3V08_LOCUS3366 [CAD7197043.1]; TDIB3V08_LOCUS6202 (fragment) [CAD7199967.1]; TDIB3V08_LOCUS9046 [CAD7202867.1]; TDIB3V08_LOCUS4726 (fragment) [CAD7198445.1]; TDIB3V08_LOCUS1172 [CAD7194756.1]; TDIB3V08_LOCUS6201 (fragment) [CAD7199966.1]; TDIB3V08_LOCUS493 [CAD7194055.1]; TDIB3V08_LOCUS11098 (fragment) [CAD7204942.1]; TDIB3V08_LOCUS6203 [CAD7199968.1]; TDIB3V08_LOCUS3849 [CAD7197545.1]; TDIB3V08_LOCUS5029 [CAD7198751.1]; TDIB3V08_LOCUS10139 [CAD7203976.1]; TDIB3V08_LOCUS2946 (fragment) [CAD7196605.1]; TDIB3V08_LOCUS2891 (fragment) [CAD7196550.1]; TDIB3V08_LOCUS1173 [CAD7194757.1]; TDIB3V08_LOCUS1171 [CAD7194755.1]; TDIB3V08_LOCUS5028 (fragment) [CAD7198750.1]; TDIB3V08_LOCUS4727 (fragment) [CAD7198446.1]
AA3+AA3 (3): TDIB3V08_LOCUS6200 (fragment) [CAD7199965.1]; TDIB3V08_LOCUS5026 (fragment) [CAD7198748.1]; TDIB3V08_LOCUS5594 (fragment) [CAD7199344.1]
CBM13 (2): TDIB3V08_LOCUS7494 [CAD7201293.1]; TDIB3V08_LOCUS11684 (fragment) [CAD7205533.1]
CBM14 (25): TDIB3V08_LOCUS5825 [CAD7199577.1]; TDIB3V08_LOCUS9169 [CAD7202992.1]; TDIB3V08_LOCUS9970 [CAD7203805.1]; TDIB3V08_LOCUS2462 [CAD7196106.1]; TDIB3V08_LOCUS9597 [CAD7203426.1]; TDIB3V08_LOCUS9278 [CAD7203102.1]; TDIB3V08_LOCUS10679 (fragment) [CAD7204522.1]; TDIB3V08_LOCUS6962 [CAD7200750.1]; TDIB3V08_LOCUS5204 [CAD7198931.1]; TDIB3V08_LOCUS5455 [CAD7199195.1]; TDIB3V08_LOCUS10114 [CAD7203951.1]; TDIB3V08_LOCUS655 [CAD7194228.1]; TDIB3V08_LOCUS4747 [CAD7198466.1]; TDIB3V08_LOCUS2463 [CAD7196107.1]; TDIB3V08_LOCUS3337 (fragment) [CAD7197014.1]; TDIB3V08_LOCUS11175 [CAD7205020.1]; TDIB3V08_LOCUS9971 [CAD7203806.1]; TDIB3V08_LOCUS6981 [CAD7200769.1]; TDIB3V08_LOCUS8741 [CAD7202559.1]; TDIB3V08_LOCUS6510 [CAD7200287.1]; TDIB3V08_LOCUS5456 [CAD7199196.1]; TDIB3V08_LOCUS7139 [CAD7200928.1]; TDIB3V08_LOCUS12863 [CAD7206714.1]; TDIB3V08_LOCUS12200 [CAD7206051.1]; TDIB3V08_LOCUS12320 [CAD7206171.1]
CBM14+CBM14 (5): TDIB3V08_LOCUS11572 (fragment) [CAD7205420.1]; TDIB3V08_LOCUS2826 (fragment) [CAD7196478.1]; TDIB3V08_LOCUS9621 [CAD7203451.1]; TDIB3V08_LOCUS4746 [CAD7198465.1]; TDIB3V08_LOCUS13427 [CAD7207279.1]
CBM14+CBM14+CBM14 (4): TDIB3V08_LOCUS9105 [CAD7202927.1]; TDIB3V08_LOCUS6052 [CAD7199808.1]; TDIB3V08_LOCUS9820 [CAD7203653.1]; TDIB3V08_LOCUS12424 [CAD7206275.1]
CBM14+CBM14+CBM14+CBM14+CBM14 (1): TDIB3V08_LOCUS5473 [CAD7199213.1]
CBM14+GH18+GH18+CBM14+GH18 (1): TDIB3V08_LOCUS7464 (fragment) [CAD7201261.1]
CBM21 (2): TDIB3V08_LOCUS10792 [CAD7204635.1]; TDIB3V08_LOCUS1450 [CAD7195044.1]
CBM39+CBM39 (1): TDIB3V08_LOCUS5464 [CAD7199204.1]
CBM39+GH16 (1): TDIB3V08_LOCUS195 (fragment) [CAD7193755.1]
CBM47 (1): TDIB3V08_LOCUS12191 (fragment) [CAD7206042.1]
CBM50 (1): TDIB3V08_LOCUS9951 [CAD7203786.1]
CBM57 (1): TDIB3V08_LOCUS11088 (fragment) [CAD7204932.1]
CBMnc (1): TDIB3V08_LOCUS11991 [CAD7205841.1]